L-arabinose degradation via L-ribulose in Subtercola vilae

Class: Carbohydrate degradation. Proteins placed by automatic annotation (unreviewed entries).

Sub-pathway: D-xylulose 5-phosphate from L-arabinose (bacterial route)
Step 1 of 3: L-arabinose isomerase (EC 5.3.1.4). Genes: araA (D4765_17335, A0A4T2BH99)
  beta-L-arabinopyranose = L-ribulose [RHEA:14821]
Step 2 of 3: ribulokinase (EC 2.7.1.16). Genes: araB (D4765_17325, A0A4T2BML3)
  D-ribulose + ATP = D-ribulose 5-phosphate + ADP + H(+) [RHEA:17601]
  L-ribulose + ATP = L-ribulose 5-phosphate + ADP + H(+) [RHEA:22072]
